Pathway: Amino sugar and nucleotide sugar metabolism - Nissabacter sp. SGAir0207
KEGG pathway nig00520
Organism: Nissabacter sp. SGAir0207 (Prokaryotes > Bacteria > Enterobacteria > Nissabacter)
Derived from the reference map by orthology, which does not show that the pathway is active here.
Class: Metabolism > Glycan biosynthesis and metabolism

## UDP-GlcNAc biosynthesis, prokaryotes, Fru-6P => UDP-GlcNAc (module M00909, complete in this genome)
Step 1: D-Fructose 6-phosphate => D-Glucosamine 6-phosphate. L-Glutamine + D-Fructose 6-phosphate <=> L-Glutamate + D-Glucosamine 6-phosphate (R00768, EC 2.6.1.16). Catalysed by glutamine---fructose-6-phosphate transaminase (isomerizing): glmS (C1N62_17475).
Step 2: D-Glucosamine 6-phosphate <=> alpha-D-Glucosamine 1-phosphate. alpha-D-Glucosamine 1-phosphate <=> D-Glucosamine 6-phosphate (R02060, EC 5.4.2.10). Catalysed by phosphoglucosamine mutase: C1N62_02050.
Step 3: alpha-D-Glucosamine 1-phosphate => N-Acetyl-alpha-D-glucosamine 1-phosphate. Acetyl-CoA + alpha-D-Glucosamine 1-phosphate <=> CoA + N-Acetyl-alpha-D-glucosamine 1-phosphate (R05332, EC 2.3.1.157). Catalysed by bifunctional UDP-N-acetylglucosamine pyrophosphorylase / glucosamine-1-phosphate N-acetyltransferase: glmU (C1N62_17470).
Step 4: N-Acetyl-alpha-D-glucosamine 1-phosphate => UDP-N-acetyl-alpha-D-glucosamine. UTP + N-Acetyl-alpha-D-glucosamine 1-phosphate <=> Diphosphate + UDP-N-acetyl-alpha-D-glucosamine (R00416, EC 2.7.7.23). Catalysed by bifunctional UDP-N-acetylglucosamine pyrophosphorylase / glucosamine-1-phosphate N-acetyltransferase: glmU.

## UDP-Glc biosynthesis, Glc => UDP-Glc (module M00549, complete in this genome)
Step 1: alpha-D-Glucose => alpha-D-Glucose 6-phosphate. ATP + alpha-D-Glucose <=> ADP + alpha-D-Glucose 6-phosphate (R01786, EC 2.7.1.2). Catalysed by glucokinase: C1N62_04615; glucokinase: C1N62_19125.
Step 2: alpha-D-Glucose 6-phosphate <=> D-Glucose 1-phosphate. D-Glucose 1-phosphate <=> alpha-D-Glucose 6-phosphate (R00959, EC 5.4.2.2). Catalysed by phosphoglucomutase: C1N62_11995.
Step 3: D-Glucose 1-phosphate <=> UDP-glucose. UTP + D-Glucose 1-phosphate <=> Diphosphate + UDP-glucose (R00289, EC 2.7.7.9). Catalysed by UTP--glucose-1-phosphate uridylyltransferase: galU (C1N62_09075), galU (C1N62_06350), galU (C1N62_06355), galU (C1N62_06385).

## GDP-Man biosynthesis, Fru-6P => GDP-Man (module M01000, complete in this genome)
Step 1: D-Fructose 6-phosphate <=> D-Mannose 6-phosphate. D-Mannose 6-phosphate <=> D-Fructose 6-phosphate (R00772, EC 5.3.1.8). Catalysed by mannose-6-phosphate isomerase: C1N62_03020, C1N62_08570.
Step 2: D-Mannose 6-phosphate <=> D-Mannose 1-phosphate (R01818, EC 5.4.2.8). Catalysed by phosphomannomutase: C1N62_06340.
Step 3: D-Mannose 1-phosphate <=> GDP-mannose. GTP + D-Mannose 1-phosphate <=> Diphosphate + GDP-mannose (R00885, EC 2.7.7.13). Catalysed by mannose-1-phosphate guanylyltransferase: C1N62_06335.

## UDP-Gal biosynthesis, Gal => UDP-Gal (module M00554, complete in this genome)
Step 1: alpha-D-Galactose => alpha-D-Galactose 1-phosphate. ATP + alpha-D-Galactose <=> ADP + alpha-D-Galactose 1-phosphate (R01092, EC 2.7.1.6). Catalysed by galactokinase: C1N62_11735.
Step 2: alpha-D-Galactose 1-phosphate <=> UDP-alpha-D-galactose. UDP-glucose + alpha-D-Galactose 1-phosphate <=> D-Glucose 1-phosphate + UDP-alpha-D-galactose (R00955, EC 2.7.7.12). Catalysed by UDPglucose--hexose-1-phosphate uridylyltransferase: C1N62_11730.

## UDP-GlcA/GalA biosynthesis, UDP-Glc => UDP-GlcA => UDP-GalA (module M00999, complete in this genome)
Step 1: UDP-glucose => UDP-glucuronate. UDP-glucose + H2O + 2 NAD+ <=> UDP-glucuronate + 2 NADH + 2 H+ (R00286, EC 1.1.1.22). Catalysed by UDPglucose 6-dehydrogenase: C1N62_09070.
Step 2: UDP-glucuronate <=> UDP-D-galacturonate (R01385, EC 5.1.3.6). Catalysed by UDP-glucuronate 4-epimerase: C1N62_09065.

## UDP-MurNAc biosynthesis, Fru-6P => UDP-MurNAc (module M00995, partly present)
Step 1: D-Fructose 6-phosphate => D-Glucosamine 6-phosphate. Reaction R00768 (glmS), as in step 1 of module M00909.
Step 2: D-Glucosamine 6-phosphate <=> alpha-D-Glucosamine 1-phosphate. Reaction R02060 (C1N62_02050), as in step 2 of module M00909.
Step 3: alpha-D-Glucosamine 1-phosphate => N-Acetyl-alpha-D-glucosamine 1-phosphate. Reaction R05332 (glmU), as in step 3 of module M00909.
Step 4: N-Acetyl-alpha-D-glucosamine 1-phosphate => UDP-N-acetyl-alpha-D-glucosamine. Reaction R00416 (glmU), as in step 4 of module M00909.
Step 5: UDP-N-acetyl-alpha-D-glucosamine => UDP-N-acetyl-3-(1-carboxyvinyl)-D-glucosamine. Reaction R00660. No gene is listed for this step.
Step 6: UDP-N-acetyl-3-(1-carboxyvinyl)-D-glucosamine => UDP-N-acetylmuramate. UDP-N-acetylmuramate + NAD+ <=> UDP-N-acetyl-3-(1-carboxyvinyl)-D-glucosamine + NADH + H+ (R03191, EC 1.3.1.98). Catalysed by UDP-N-acetylmuramate dehydrogenase: C1N62_16100. Alternatively: UDP-N-acetylmuramate + NADP+ <=> UDP-N-acetyl-3-(1-carboxyvinyl)-D-glucosamine + NADPH + H+ (R03192, EC 1.3.1.98). Catalysed by UDP-N-acetylmuramate dehydrogenase: C1N62_16100.

## Further reactions
* 1,6-Anhydro-N-acetyl-beta-muramate => N-Acetylmuramic acid 6-phosphate. ATP + 1,6-Anhydro-N-acetyl-beta-muramate + H2O <=> ADP + N-Acetylmuramic acid 6-phosphate (R12755, EC 2.7.1.170). Catalysed by anhydro-N-acetylmuramic acid kinase: C1N62_09250.
* N-Acetyl-D-glucosamine => N-Acetyl-D-glucosamine 6-phosphate. ATP + N-Acetyl-D-glucosamine <=> ADP + N-Acetyl-D-glucosamine 6-phosphate (R01201, EC 2.7.1.59). Catalysed by N-acetylglucosamine kinase: C1N62_10050.
* UDP-glucose <=> UDP-alpha-D-galactose (R00291, EC 5.1.3.2). Catalysed by UDP-glucose 4-epimerase: galE (C1N62_06380).
* D-Glucosamine 6-phosphate => D-Fructose 6-phosphate. D-Glucosamine 6-phosphate + H2O <=> D-Fructose 6-phosphate + Ammonia (R00765, EC 3.5.99.6). Catalysed by glucosamine-6-phosphate deaminase: C1N62_12050.
* UDP-N-acetyl-alpha-D-glucosamine <=> UDP-N-acetyl-D-mannosamine (R00420, EC 5.1.3.14). Catalysed by UDP-N-acetylglucosamine 2-epimerase (non-hydrolysing): C1N62_16585.
* Chitin => N-Acetyl-D-glucosamine. Chitin + H2O <=> N-Acetyl-D-glucosamine + Chitin (R01206, EC 3.2.1.14). Catalysed by bifunctional chitinase/lysozyme: C1N62_16785.
* N-Acetyl-D-glucosamine 6-phosphate => D-Glucosamine 6-phosphate. N-Acetyl-D-glucosamine 6-phosphate + H2O <=> D-Glucosamine 6-phosphate + Acetate (R02059, EC 3.5.1.25). Catalysed by N-acetylglucosamine-6-phosphate deacetylase: C1N62_12055.
* N-Acetyl-D-glucosamine => N-Acetyl-D-glucosamine 6-phosphate. Protein N(pi)-phospho-L-histidine + N-Acetyl-D-glucosamine <=> Protein histidine + N-Acetyl-D-glucosamine 6-phosphate (R05199, EC 2.7.1.193). Catalysed by sugar PTS system EIIA component: C1N62_04455; N-acetylglucosamine PTS system EIICBA or EIICB component: C1N62_12045.
* Chitin => Chitobiose. Chitin + H2O <=> Chitobiose + Chitin (R02334, EC 3.2.1.14). Catalysed by bifunctional chitinase/lysozyme: C1N62_16785.
* Chitobiose => N-Acetyl-D-glucosamine. Chitobiose + H2O <=> 2 N-Acetyl-D-glucosamine (R00022, EC 3.2.1.52). Catalysed by beta-N-acetylhexosaminidase: C1N62_10090; hexosaminidase: C1N62_12030, C1N62_02220.
* N-Acetylmuramic acid 6-phosphate <=> N-Acetyl-D-glucosamine 6-phosphate. (R)-Lactate + N-Acetyl-D-glucosamine 6-phosphate <=> N-Acetylmuramic acid 6-phosphate + H2O (R08555, EC 4.2.1.126). Catalysed by N-acetylmuramic acid 6-phosphate etherase: murQ (C1N62_03795).
* N-Acetylmuramate => N-Acetylmuramic acid 6-phosphate. N-Acetylmuramate + Protein N(pi)-phospho-L-histidine <=> N-Acetylmuramic acid 6-phosphate + Protein histidine (R08559, EC 2.7.1.192). Catalysed by sugar PTS system EIIA component: C1N62_04455.
* alpha-D-Glucose 6-phosphate <=> beta-D-Fructose 6-phosphate (R02740, EC 5.3.1.9). Catalysed by glucose-6-phosphate isomerase: C1N62_15845; glucose-6-phosphate isomerase, archaeal: C1N62_14495, C1N62_14535, C1N62_14540.
* alpha-D-Glucose 6-phosphate <=> D-Fructose 6-phosphate (R13199, EC 5.3.1.9). Catalysed by glucose-6-phosphate isomerase: C1N62_15845; glucose-6-phosphate isomerase, archaeal: C1N62_14495, C1N62_14535, C1N62_14540.
* D-Glucose 1-phosphate <=> ADP-glucose. ATP + D-Glucose 1-phosphate <=> Diphosphate + ADP-glucose (R00948, EC 2.7.7.27). Catalysed by glucose-1-phosphate adenylyltransferase: glgC (C1N62_00820).
* D-Mannose => D-Mannose 6-phosphate. Protein N(pi)-phospho-L-histidine + D-Mannose <=> Protein histidine + D-Mannose 6-phosphate (R02630, EC 2.7.1.191). Catalysed by mannose PTS system EIIA component: C1N62_14515; mannose PTS system EIIAB component: C1N62_09830; mannose PTS system EIIC component: C1N62_09835, C1N62_14525; mannose PTS system EIID component: C1N62_09840.
* D-Fructose => D-Fructose 6-phosphate. ATP + D-Fructose <=> ADP + D-Fructose 6-phosphate (R00760, EC 2.7.1.4). Catalysed by fructokinase: C1N62_13010.
* D-Glucose => alpha-D-Glucose 6-phosphate. Protein N(pi)-phospho-L-histidine + D-Glucose <=> Protein histidine + alpha-D-Glucose 6-phosphate (R02738, EC 2.7.1.199). Catalysed by sugar PTS system EIIA component: C1N62_04455; glucose PTS system EIICB or EIICBA component: C1N62_10115; maltose/glucose PTS system EIICB component: C1N62_18585, C1N62_03035, C1N62_03910, C1N62_08585.

## Other genes on the map
* C1N62_16580: UDP-N-acetyl-D-mannosamine dehydrogenase [K02472; EC 1.1.1.336]
* C1N62_21100: bifunctional UDP-glucuronic acid oxidase/UDP-4-amino-4-deoxy-L-arabinose formyltransferase [K10011; EC 2.1.2.13, 1.1.1.305]
* C1N62_21110: UDP-4-amino-4-deoxy-L-arabinose aminotransferase [K07806; EC 2.6.1.87]
* C1N62_21105: undecaprenyl-phosphate 4-deoxy-4-formamido-L-arabinose transferase [K10012; EC 2.4.2.53]
* C1N62_21095: 4-deoxy-4-formamido-L-arabinose-phosphoundecaprenol deformylase [K13014; EC 3.5.1.-]

## Modules complete in this genome
* UDP-Glc biosynthesis, Glc => UDP-Glc (M00549)
* UDP-Gal biosynthesis, Gal => UDP-Gal (M00554)
* UDP-GlcNAc biosynthesis, prokaryotes, Fru-6P => UDP-GlcNAc (M00909)
* UDP-GlcA/GalA biosynthesis, UDP-Glc => UDP-GlcA => UDP-GalA (M00999)
* GDP-Man biosynthesis, Fru-6P => GDP-Man (M01000)
